A KEGG organism pathway
Organism: Providencia xihuensis (Prokaryotes > Bacteria > Enterobacteria > Providencia)
Derived from the reference map by orthology, which does not show that the pathway is active here.
Only part of this genome's gene assignments is listed here.

[Reactions]
D-Fructose 6-phosphate <=> D-Mannose 6-phosphate. D-Mannose 6-phosphate <=> D-Fructose 6-phosphate (R00772, EC 5.3.1.8). Catalysed by mannose-6-phosphate isomerase: manA (ACE2AL_10265).
D-Fructose 6-phosphate => D-Fructose 1,6-bisphosphate. ATP + D-Fructose 6-phosphate <=> ADP + D-Fructose 1,6-bisphosphate (R00756, EC 2.7.1.11). Catalysed by 6-phosphofructokinase 1: pfkA (ACE2AL_19850).
D-Fructose 1,6-bisphosphate => D-Fructose 6-phosphate. D-Fructose 1,6-bisphosphate + H2O <=> D-Fructose 6-phosphate + Orthophosphate (R00762, EC 3.1.3.11). Catalysed by fructose-1,6-bisphosphatase II: glpX (ACE2AL_12950); fructose-1,6-bisphosphatase I: fbp (ACE2AL_18800).
D-Fructose 1,6-bisphosphate <=> D-Glyceraldehyde 3-phosphate. D-Fructose 1,6-bisphosphate <=> Glycerone phosphate + D-Glyceraldehyde 3-phosphate (R01068, EC 4.1.2.13). Catalysed by fructose-bisphosphate aldolase, class II: fbaA (ACE2AL_03775).
D-Glyceraldehyde 3-phosphate <=> Glycerone phosphate (R01015, EC 5.3.1.1). Catalysed by triosephosphate isomerase (TIM): tpiA (ACE2AL_19835).
D-Fructose 1-phosphate <=> Glycerone phosphate + D-Glyceraldehyde (R02568, EC 4.1.2.13). Catalysed by fructose-bisphosphate aldolase, class II: fbaA.
D-Fructose 1-phosphate => D-Fructose 1,6-bisphosphate. ATP + D-Fructose 1-phosphate <=> ADP + D-Fructose 1,6-bisphosphate (R13203, EC 2.7.1.56). Catalysed by 1-phosphofructokinase: fruK (ACE2AL_08800).
D-Mannose => D-Mannose 6-phosphate. Protein N(pi)-phospho-L-histidine + D-Mannose <=> Protein histidine + D-Mannose 6-phosphate (R02630, EC 2.7.1.191). Catalysed by mannose PTS system EIIAB component: manX (ACE2AL_09680).
L-Rhamnulose => L-Rhamnulose 1-phosphate. ATP + L-Rhamnulose <=> ADP + L-Rhamnulose 1-phosphate (R03014, EC 2.7.1.5). Catalysed by rhamnulokinase: rhaB (ACE2AL_05530).
L-Rhamnulose 1-phosphate => (S)-Lactaldehyde + Glycerone phosphate. L-Rhamnulose 1-phosphate <=> Glycerone phosphate + (S)-Lactaldehyde (R02263, EC 4.1.2.19). Catalysed by rhamnulose-1-phosphate aldolase: rhaD (ACE2AL_05520).
D-Allose 6-phosphate <=> D-Allulose 6-phosphate (R09030, EC 5.3.1.6). Catalysed by ribose 5-phosphate isomerase B: rpiB (ACE2AL_12700).
D-Allulose 6-phosphate <=> D-Fructose 6-phosphate (R09031, EC 5.1.3.-). Catalysed by D-allulose-6-phosphate 3-epimerase: alsE (ACE2AL_14800).
Mannitol <=> D-Fructose. Mannitol + NAD+ <=> D-Fructose + NADH + H+ (R00868, EC 1.1.1.11). Catalysed by D-arabinitol 4-dehydrogenase: dalD (ACE2AL_12660).
D-Mannitol 1-phosphate <=> Mannitol. D-Mannitol 1-phosphate + H2O <=> Mannitol + Orthophosphate (R02167, EC 3.1.3.22). Catalysed by mannitol-1-/sugar-/sorbitol-6-/2-deoxyglucose-6-phosphatase: hxpB (ACE2AL_12580).
Mannitol => D-Mannitol 1-phosphate. Protein N(pi)-phospho-L-histidine + Mannitol <=> Protein histidine + D-Mannitol 1-phosphate (R02704, EC 2.7.1.197). Catalysed by mannitol PTS system EIICBA or EIICB component: ACE2AL_08000.

The pathway described above: Fructose and mannose metabolism - Providencia xihuensis
KEGG pathway pxh00051
Class: Metabolism > Carbohydrate metabolism
